Glycerophospholipid metabolism in Curvibacter delicatus NBRC 14919 (part 2 of 2)
Subsystem of EMBL GEMs Curvibacter delicatus NBRC 14919, a genome-scale metabolic model of Curvibacter delicatus NBRC 14919. It holds 184 reactions and 22 genes.
The model file names no subsystems; reactions are grouped by the subsystem or pathway that their identifiers have in BiGG, VMH, KEGG or MetaCyc, so a group may be only a fragment of its pathway.

reaction | equation | compartment | EC | gene rule | PMID
2-acyl-glycerophospho-glycerol acyltransferase (n-C18:1) | 2-Acyl-sn-glycero-3-phosphoglycerol (n-C18:1) + ATP + Octadecenoate (n-C18:1) => AMP + Phosphatidylglycerol (dioctadec-11-enoyl, n-C18:1) + Diphosphate | cytosol | - | WP_066702562.1 or WP_066705254.1 | -
Lysophospholipase L2 (2-acylglycerophosphoethanolamine, n-C16:0) | 2-Acyl-sn-glycero-3-phosphoethanolamine (n-C16:0) + H2O => Sn-Glycero-3-phosphoethanolamine + H+ + Hexadecanoate (n-C16:0) | cytosol | 3.1.1.5 | WP_084382795.1 | -
Glycerophosphodiester phosphodiesterase (Glycerophosphoethanolamine) | Sn-Glycero-3-phosphoethanolamine + H2O => Ethanolamine + Glycerol 3-phosphate + H+ | cytosol | 3.1.4.46 | WP_066702513.1 | -
Lysophospholipase L2 (2-acylglycerophosphoethanolamine, n-C18:0) | 2-Acyl-sn-glycero-3-phosphoethanolamine (n-C18:0) + H2O => Sn-Glycero-3-phosphoethanolamine + H+ + Octadecanoate (n-C18:0) | cytosol | 3.1.1.5 | WP_084382795.1 | -
Phosphatidylglycerol phosphate phosphatase (periplasm, n-C14:0) | H2O + Phosphatidylglycerophosphate (didodecanoyl, n-C12:0) => Phosphatidylglycerol (didodecanoyl, n-C12:0) + Phosphate | periplasm | 3.1.3.27 | WP_084382770.1 | -
Cardiolipin synthase (periplasmic, n-C12:0) | 2 Phosphatidylglycerol (didodecanoyl, n-C12:0) <=> Cardiolipin (tetradodecanoyl, n-C12:0) + Glycerol | periplasm | - | WP_059889439.1 or WP_066702304.1 | -
Cardiolipin hydrolase (periplasm, n-C12:0) | Cardiolipin (tetradodecanoyl, n-C12:0) + H2O => H+ + 1,2-didodecanoyl-sn-glycerol 3-phosphate + Phosphatidylglycerol (didodecanoyl, n-C12:0) | periplasm | - | - | -
Phospholipase A1 (phosphatidate, n-C12:0) (periplasm) | H2O + 1,2-didodecanoyl-sn-glycerol 3-phosphate => 2-dodecanoyl-sn-glycerol 3-phosphate + Dodecanoate (n-C12:0) | periplasm | 3.1.1.32 | WP_084382821.1 | -
Phospholipase A2 (phosphatidate, n-C12:0) (periplasm) | H2O + 1,2-didodecanoyl-sn-glycerol 3-phosphate => 1-dodecanoyl-sn-glycerol 3-phosphate + Dodecanoate (n-C12:0) + H+ | periplasm | 3.1.1.4 | WP_084382821.1 | -
Lysophospholipase L1 (2-acylglycerophosphotidate, n-C12:0) (periplasm) | 1-dodecanoyl-sn-glycerol 3-phosphate + H2O => Dodecanoate (n-C12:0) + Glycerol 3-phosphate + H+ | periplasm | 3.1.1.5 | WP_066707448.1 | -
Phospholipase A1 (phosphatidylglycerol, n-C12:0) (periplasm) | H2O + Phosphatidylglycerol (didodecanoyl, n-C12:0) => 2-Acyl-sn-glycero-3-phosphoglycerol (n-C12:0) + Dodecanoate (n-C12:0) + H+ | periplasm | - | WP_084382821.1 | -
Phospholipase A2 (phosphatidylglycerol, n-C12:0) (periplasm) | H2O + Phosphatidylglycerol (didodecanoyl, n-C12:0) => 1-Acyl-sn-glycero-3-phosphoglycerol (n-C12:0) + Dodecanoate (n-C12:0) + H+ | periplasm | - | WP_084382821.1 | -
Lysophospholipase L1 (2-acylglycerophosphoglycerol, n-C12:0) (periplasm) | 1-Acyl-sn-glycero-3-phosphoglycerol (n-C12:0) + H2O => Dodecanoate (n-C12:0) + Glycerophosphoglycerol + H+ | periplasm | - | WP_066707448.1 | -
Cardiolipin synthase (periplasmic, n-C14:0) | 2 Phosphatidylglycerol (ditetradecanoyl, n-C14:0) <=> Cardiolipin (tetratetradecanoyl, n-C14:0) + Glycerol | periplasm | - | WP_059889439.1 or WP_066702304.1 | -
Cardiolipin hydrolase (periplasm, n-C14:0) | Cardiolipin (tetratetradecanoyl, n-C14:0) + H2O => H+ + 1,2-ditetradecanoyl-sn-glycerol 3-phosphate + Phosphatidylglycerol (ditetradecanoyl, n-C14:0) | periplasm | - | - | -
Phospholipase A1 (phosphatidate, n-C14:0) (periplasm) | H2O + 1,2-ditetradecanoyl-sn-glycerol 3-phosphate => 2-tetradecanoyl-sn-glycerol 3-phosphate + Tetradecanoate (n-C14:0) | periplasm | 3.1.1.32 | WP_084382821.1 | -
Phospholipase A2 (phosphatidate, n-C14:0) (periplasm) | H2O + 1,2-ditetradecanoyl-sn-glycerol 3-phosphate => 1-tetradecanoyl-sn-glycerol 3-phosphate + H+ + Tetradecanoate (n-C14:0) | periplasm | 3.1.1.4 | WP_084382821.1 | -
Lysophospholipase L1 (2-acylglycerophosphotidate, n-C14:0) (periplasm) | 1-tetradecanoyl-sn-glycerol 3-phosphate + H2O => Glycerol 3-phosphate + H+ + Tetradecanoate (n-C14:0) | periplasm | 3.1.1.5 | WP_066707448.1 | -
Phospholipase A1 (phosphatidylglycerol, n-C14:0) (periplasm) | H2O + Phosphatidylglycerol (ditetradecanoyl, n-C14:0) => 2-Acyl-sn-glycero-3-phosphoglycerol (n-C14:0) + H+ + Tetradecanoate (n-C14:0) | periplasm | - | WP_084382821.1 | -
Phospholipase A2 (phosphatidylglycerol, n-C14:0) (periplasm) | H2O + Phosphatidylglycerol (ditetradecanoyl, n-C14:0) => 1-Acyl-sn-glycero-3-phosphoglycerol (n-C14:0) + H+ + Tetradecanoate (n-C14:0) | periplasm | - | WP_084382821.1 | -
Lysophospholipase L1 (2-acylglycerophosphoglycerol, n-C14:0) (periplasm) | 1-Acyl-sn-glycero-3-phosphoglycerol (n-C14:0) + H2O => Glycerophosphoglycerol + H+ + Tetradecanoate (n-C14:0) | periplasm | - | WP_066707448.1 | -
Cardiolipin synthase (periplasmic, n-C14:1) | 2 Phosphatidylglycerol (ditetradec-7-enoyl, n-C14:1) <=> Cardiolipin (tetratetradec-7-enoyl, n-C14:1) + Glycerol | periplasm | - | WP_059889439.1 or WP_066702304.1 | -
Cardiolipin hydrolase (periplasm, n-C14:1) | Cardiolipin (tetratetradec-7-enoyl, n-C14:1) + H2O => H+ + 1,2-ditetradec-7-enoyl-sn-glycerol 3-phosphate + Phosphatidylglycerol (ditetradec-7-enoyl, n-C14:1) | periplasm | - | - | -
Phospholipase A1 (phosphatidate, n-C14:1) (periplasm) | H2O + 1,2-ditetradec-7-enoyl-sn-glycerol 3-phosphate => 2-tetradec-7-enoyl-sn-glycerol 3-phosphate + Tetradecenoate (n-C14:1) | periplasm | 3.1.1.32 | WP_084382821.1 | -
Phospholipase A2 (phosphatidate, n-C14:1) (periplasm) | H2O + 1,2-ditetradec-7-enoyl-sn-glycerol 3-phosphate => 1-tetradec-7-enoyl-sn-glycerol 3-phosphate + H+ + Tetradecenoate (n-C14:1) | periplasm | 3.1.1.4 | WP_084382821.1 | -
Lysophospholipase L1 (2-acylglycerophosphotidate, n-C14:1) (periplasm) | 1-tetradec-7-enoyl-sn-glycerol 3-phosphate + H2O => Glycerol 3-phosphate + H+ + Tetradecenoate (n-C14:1) | periplasm | 3.1.1.5 | WP_066707448.1 | -
Phospholipase A1 (phosphatidylglycerol, n-C14:1) (periplasm) | H2O + Phosphatidylglycerol (ditetradec-7-enoyl, n-C14:1) => 2-Acyl-sn-glycero-3-phosphoglycerol (n-C14:1) + H+ + Tetradecenoate (n-C14:1) | periplasm | - | WP_084382821.1 | -
Phospholipase A2 (phosphatidylglycerol, n-C14:1) (periplasm) | H2O + Phosphatidylglycerol (ditetradec-7-enoyl, n-C14:1) => 1-Acyl-sn-glycero-3-phosphoglycerol (n-C14:1) + H+ + Tetradecenoate (n-C14:1) | periplasm | - | WP_084382821.1 | -
Lysophospholipase L1 (2-acylglycerophosphoglycerol, n-C14:1) (periplasm) | 1-Acyl-sn-glycero-3-phosphoglycerol (n-C14:1) + H2O => Glycerophosphoglycerol + H+ + Tetradecenoate (n-C14:1) | periplasm | - | WP_066707448.1 | -
Cardiolipin synthase (periplasmic, n-C16:0) | 2 Phosphatidylglycerol (dihexadecanoyl, n-C16:0) <=> Cardiolipin (tetrahexadecanoyl, n-C16:0) + Glycerol | periplasm | - | WP_059889439.1 or WP_066702304.1 | -
Cardiolipin hydrolase (periplasm, n-C16:0) | Cardiolipin (tetrahexadecanoyl, n-C16:0) + H2O => H+ + 1,2-dihexadecanoyl-sn-glycerol 3-phosphate + Phosphatidylglycerol (dihexadecanoyl, n-C16:0) | periplasm | - | - | -
Phospholipase A1 (phosphatidate, n-C16:0) (periplasm) | H2O + 1,2-dihexadecanoyl-sn-glycerol 3-phosphate => 2-hexadecanoyl-sn-glycerol 3-phosphate + Hexadecanoate (n-C16:0) | periplasm | 3.1.1.32 | WP_084382821.1 | -
Phospholipase A2 (phosphatidate, n-C16:0) (periplasm) | H2O + 1,2-dihexadecanoyl-sn-glycerol 3-phosphate => 1-hexadecanoyl-sn-glycerol 3-phosphate + H+ + Hexadecanoate (n-C16:0) | periplasm | 3.1.1.4 | WP_084382821.1 | -
Lysophospholipase L1 (2-acylglycerophosphotidate, n-C16:0) (periplasm) | 1-hexadecanoyl-sn-glycerol 3-phosphate + H2O => Glycerol 3-phosphate + H+ + Hexadecanoate (n-C16:0) | periplasm | 3.1.1.5 | WP_066707448.1 | -
Phospholipase A1 (phosphatidylglycerol, n-C16:0) (periplasm) | H2O + Phosphatidylglycerol (dihexadecanoyl, n-C16:0) => 2-Acyl-sn-glycero-3-phosphoglycerol (n-C16:0) + H+ + Hexadecanoate (n-C16:0) | periplasm | - | WP_084382821.1 | -
Phospholipase A2 (phosphatidylglycerol, n-C16:0) (periplasm) | H2O + Phosphatidylglycerol (dihexadecanoyl, n-C16:0) => 1-Acyl-sn-glycero-3-phosphoglycerol (n-C16:0) + H+ + Hexadecanoate (n-C16:0) | periplasm | - | WP_084382821.1 | -
Lysophospholipase L1 (2-acylglycerophosphoglycerol, n-C16:0) (periplasm) | 1-Acyl-sn-glycero-3-phosphoglycerol (n-C16:0) + H2O => Glycerophosphoglycerol + H+ + Hexadecanoate (n-C16:0) | periplasm | - | WP_066707448.1 | -
Cardiolipin synthase (periplasmic, n-C16:1) | 2 Phosphatidylglycerol (dihexadec-9-enoyl, n-C16:1) <=> Cardiolipin (tetrahexadec-9-enoyl, n-C16:1) + Glycerol | periplasm | - | WP_059889439.1 or WP_066702304.1 | -
Cardiolipin hydrolase (periplasm, n-C16:1) | Cardiolipin (tetrahexadec-9-enoyl, n-C16:1) + H2O => H+ + 1,2-dihexadec-9-enoyl-sn-glycerol 3-phosphate + Phosphatidylglycerol (dihexadec-9-enoyl, n-C16:1) | periplasm | - | - | -
Phospholipase A1 (phosphatidate, n-C16:1) (periplasm) | H2O + 1,2-dihexadec-9-enoyl-sn-glycerol 3-phosphate => 2-hexadec-9-enoyl-sn-glycerol 3-phosphate + Hexadecenoate (n-C16:1) | periplasm | - | WP_084382821.1 | -
Phospholipase A2 (phosphatidate, n-C16:1) (periplasm) | H2O + 1,2-dihexadec-9-enoyl-sn-glycerol 3-phosphate => 1-hexadec-9-enoyl-sn-glycerol 3-phosphate + H+ + Hexadecenoate (n-C16:1) | periplasm | - | WP_084382821.1 | -
Lysophospholipase L1 (2-acylglycerophosphotidate, n-C16:1) (periplasm) | 1-hexadec-9-enoyl-sn-glycerol 3-phosphate + H2O => Glycerol 3-phosphate + H+ + Hexadecenoate (n-C16:1) | periplasm | - | WP_066707448.1 | -
Phospholipase A1 (phosphatidylglycerol, n-C16:1) (periplasm) | H2O + Phosphatidylglycerol (dihexadec-9-enoyl, n-C16:1) => 2-Acyl-sn-glycero-3-phosphoglycerol (n-C16:1) + H+ + Hexadecenoate (n-C16:1) | periplasm | - | WP_084382821.1 | -
Phospholipase A2 (phosphatidylglycerol, n-C16:1) (periplasm) | H2O + Phosphatidylglycerol (dihexadec-9-enoyl, n-C16:1) => 1-Acyl-sn-glycero-3-phosphoglycerol (n-C16:1) + H+ + Hexadecenoate (n-C16:1) | periplasm | - | WP_084382821.1 | -
Lysophospholipase L1 (2-acylglycerophosphoglycerol, n-C16:1) (periplasm) | 1-Acyl-sn-glycero-3-phosphoglycerol (n-C16:1) + H2O => Glycerophosphoglycerol + H+ + Hexadecenoate (n-C16:1) | periplasm | - | WP_066707448.1 | -
Cardiolipin synthase (periplasmic, n-C18:0) | 2 Phosphatidylglycerol (dioctadecanoyl, n-C18:0) <=> Cardiolipin (tetraoctadecanoyl, n-C18:0) + Glycerol | periplasm | - | WP_059889439.1 or WP_066702304.1 | -
Cardiolipin hydrolase (periplasm, n-C18:0) | Cardiolipin (tetraoctadecanoyl, n-C18:0) + H2O => H+ + 1,2-dioctadecanoyl-sn-glycerol 3-phosphate + Phosphatidylglycerol (dioctadecanoyl, n-C18:0) | periplasm | - | - | -
Phospholipase A1 (phosphatidate, n-C18:0) (periplasm) | H2O + 1,2-dioctadecanoyl-sn-glycerol 3-phosphate => 2-octadecanoyl-sn-glycerol 3-phosphate + Octadecanoate (n-C18:0) | periplasm | 3.1.1.32 | WP_084382821.1 | -
Phospholipase A2 (phosphatidate, n-C18:0) (periplasm) | H2O + 1,2-dioctadecanoyl-sn-glycerol 3-phosphate => 1-octadecanoyl-sn-glycerol 3-phosphate + H+ + Octadecanoate (n-C18:0) | periplasm | 3.1.1.4 | WP_084382821.1 | -
Lysophospholipase L1 (2-acylglycerophosphotidate, n-C18:0) (periplasm) | 1-octadecanoyl-sn-glycerol 3-phosphate + H2O => Glycerol 3-phosphate + H+ + Octadecanoate (n-C18:0) | periplasm | 3.1.1.5 | WP_066707448.1 | -
Phospholipase A1 (phosphatidylglycerol, n-C18:0) (periplasm) | H2O + Phosphatidylglycerol (dioctadecanoyl, n-C18:0) => 2-Acyl-sn-glycero-3-phosphoglycerol (n-C18:0) + H+ + Octadecanoate (n-C18:0) | periplasm | - | WP_084382821.1 | -
Phospholipase A2 (phosphatidylglycerol, n-C18:0) (periplasm) | H2O + Phosphatidylglycerol (dioctadecanoyl, n-C18:0) => 1-Acyl-sn-glycero-3-phosphoglycerol (n-C18:0) + H+ + Octadecanoate (n-C18:0) | periplasm | - | WP_084382821.1 | -
Lysophospholipase L1 (2-acylglycerophosphoglycerol, n-C18:0) (periplasm) | 1-Acyl-sn-glycero-3-phosphoglycerol (n-C18:0) + H2O => Glycerophosphoglycerol + H+ + Octadecanoate (n-C18:0) | periplasm | - | WP_066707448.1 | -
Cardiolipin synthase (periplasmic, n-C18:1) | 2 Phosphatidylglycerol (dioctadec-11-enoyl, n-C18:1) <=> Cardiolipin (tetraoctadec-11-enoyl, n-C18:1) + Glycerol | periplasm | - | WP_059889439.1 or WP_066702304.1 | -
Cardiolipin hydrolase (periplasm, n-C18:1) | Cardiolipin (tetraoctadec-11-enoyl, n-C18:1) + H2O => H+ + 1,2-dioctadec-11-enoyl-sn-glycerol 3-phosphate + Phosphatidylglycerol (dioctadec-11-enoyl, n-C18:1) | periplasm | - | - | -
Phospholipase A1 (phosphatidate, n-C18:1) (periplasm) | H2O + 1,2-dioctadec-11-enoyl-sn-glycerol 3-phosphate => 2-octadec-11-enoyl-sn-glycerol 3-phosphate + Octadecenoate (n-C18:1) | periplasm | - | WP_084382821.1 | -
Phospholipase A2 (phosphatidate, n-C18:1) (periplasm) | H2O + 1,2-dioctadec-11-enoyl-sn-glycerol 3-phosphate => 1-octadec-11-enoyl-sn-glycerol 3-phosphate + H+ + Octadecenoate (n-C18:1) | periplasm | - | WP_084382821.1 | -
Lysophospholipase L1 (2-acylglycerophosphotidate, n-C18:1) (periplasm) | 1-octadec-11-enoyl-sn-glycerol 3-phosphate + H2O => Glycerol 3-phosphate + H+ + Octadecenoate (n-C18:1) | periplasm | - | WP_066707448.1 | -
Phospholipase A1 (phosphatidylglycerol, n-C18:1) (periplasm) | H2O + Phosphatidylglycerol (dioctadec-11-enoyl, n-C18:1) => 2-Acyl-sn-glycero-3-phosphoglycerol (n-C18:1) + H+ + Octadecenoate (n-C18:1) | periplasm | - | WP_084382821.1 | -
Phospholipase A2 (phosphatidylglycerol, n-C18:1) (periplasm) | H2O + Phosphatidylglycerol (dioctadec-11-enoyl, n-C18:1) => 1-Acyl-sn-glycero-3-phosphoglycerol (n-C18:1) + H+ + Octadecenoate (n-C18:1) | periplasm | - | WP_084382821.1 | -
Lysophospholipase L1 (2-acylglycerophosphoglycerol, n-C18:1) (periplasm) | 1-Acyl-sn-glycero-3-phosphoglycerol (n-C18:1) + H2O => Glycerophosphoglycerol + H+ + Octadecenoate (n-C18:1) | periplasm | - | WP_066707448.1 | -
Phosphatidylglycerol phosphate phosphatase (periplasm, n-C14:0) | H2O + Phosphatidylglycerophosphate (ditetradecanoyl, n-C14:0) => Phosphatidylglycerol (ditetradecanoyl, n-C14:0) + Phosphate | periplasm | - | WP_084382770.1 | -
Phosphatidylglycerol phosphate phosphatase (periplasm, n-C14:1) | H2O + Phosphatidylglycerophosphate (ditetradec-7-enoyl, n-C14:1) => Phosphatidylglycerol (ditetradec-7-enoyl, n-C14:1) + Phosphate | periplasm | - | WP_084382770.1 | -
Phosphatidylglycerol phosphate phosphatase (periplasm, n-C16:0) | H2O + Phosphatidylglycerophosphate (dihexadecanoyl, n-C16:0) => Phosphatidylglycerol (dihexadecanoyl, n-C16:0) + Phosphate | periplasm | 3.1.3.27 | WP_084382770.1 | -
Phosphatidylglycerol phosphate phosphatase (periplasm, n-C16:1) | H2O + Phosphatidylglycerophosphate (dihexadec-9-enoyl, n-C16:1) => Phosphatidylglycerol (dihexadec-9-enoyl, n-C16:1) + Phosphate | periplasm | 3.1.3.27 | WP_084382770.1 | -
Phosphatidylglycerol phosphate phosphatase (periplasm, n-C18:0) | H2O + Phosphatidylglycerophosphate (dioctadecanoyl, n-C18:0) => Phosphatidylglycerol (dioctadecanoyl, n-C18:0) + Phosphate | periplasm | 3.1.3.27 | WP_084382770.1 | -
Phosphatidylglycerol phosphate phosphatase (periplasm, n-C18:1) | H2O + Phosphatidylglycerophosphate (dioctadec-11-enoyl, n-C18:1) => Phosphatidylglycerol (dioctadec-11-enoyl, n-C18:1) + Phosphate | periplasm | 3.1.3.27 | WP_084382770.1 | -
Phospholipase A1 (phosphatidylethanolamine, n-C12:0) (periplasm) | H2O + Phosphatidylethanolamine (didodecanoyl, n-C12:0) => 2-Acyl-sn-glycero-3-phosphoethanolamine (n-C12:0) + Dodecanoate (n-C12:0) + H+ | periplasm | - | WP_084382821.1 | -
Phospholipase A1 (phosphatidylethanolamine, n-C14:0) (periplasm) | H2O + Phosphatidylethanolamine (ditetradecanoyl, n-C14:0) => 2-Acyl-sn-glycero-3-phosphoethanolamine (n-C14:0) + H+ + Tetradecanoate (n-C14:0) | periplasm | - | WP_084382821.1 | -
Phospholipase A1 (phosphatidylethanolamine, n-C14:1) (periplasm) | H2O + Phosphatidylethanolamine (ditetradec-7-enoyl, n-C14:1) => 2-Acyl-sn-glycero-3-phosphoethanolamine (n-C14:1) + H+ + Tetradecenoate (n-C14:1) | periplasm | - | WP_084382821.1 | -
Phospholipase A1 (phosphatidylethanolamine, n-C16:0) (periplasm) | H2O + Phosphatidylethanolamine (dihexadecanoyl, n-C16:0) => 2-Acyl-sn-glycero-3-phosphoethanolamine (n-C16:0) + H+ + Hexadecanoate (n-C16:0) | periplasm | 3.1.1.32 | WP_084382821.1 | -
Phospholipase A1 (phosphatidylethanolamine, n-C16:1) (periplasm) | H2O + Phosphatidylethanolamine (dihexadec-9enoyl, n-C16:1) => 2-Acyl-sn-glycero-3-phosphoethanolamine (n-C16:1) + H+ + Hexadecenoate (n-C16:1) | periplasm | - | WP_084382821.1 | -
Phospholipase A1 (phosphatidylethanolamine, n-C18:0) (periplasm) | H2O + Phosphatidylethanolamine (dioctadecanoyl, n-C18:0) => 2-Acyl-sn-glycero-3-phosphoethanolamine (n-C18:0) + H+ + Octadecanoate (n-C18:0) | periplasm | 3.1.1.32 | WP_084382821.1 | -
Phospholipase A1 (phosphatidylethanolamine, n-C18:1) (periplasm) | H2O + Phosphatidylethanolamine (dioctadec-11-enoyl, n-C18:1) => 2-Acyl-sn-glycero-3-phosphoethanolamine (n-C18:1) + H+ + Octadecenoate (n-C18:1) | periplasm | - | WP_084382821.1 | -
Phospholipase A2 (phosphatidylethanolamine, n-C12:0) (periplasm) | H2O + Phosphatidylethanolamine (didodecanoyl, n-C12:0) => 1-Acyl-sn-glycero-3-phosphoethanolamine (n-C12:0) + Dodecanoate (n-C12:0) + H+ | periplasm | - | WP_084382821.1 | -
Lysophospholipase L1 (2-acylglycerophosphoethanolamine, n-C12:0) (periplasm) | 1-Acyl-sn-glycero-3-phosphoethanolamine (n-C12:0) + H2O => Dodecanoate (n-C12:0) + Sn-Glycero-3-phosphoethanolamine + H+ | periplasm | - | WP_066707448.1 | -
Phospholipase A2 (phosphatidylethanolamine, n-C14:0) (periplasm) | H2O + Phosphatidylethanolamine (ditetradecanoyl, n-C14:0) => 1-Acyl-sn-glycero-3-phosphoethanolamine (n-C14:0) + H+ + Tetradecanoate (n-C14:0) | periplasm | - | WP_084382821.1 | -
Lysophospholipase L1 (2-acylglycerophosphoethanolamine, n-C14:0) (periplasm) | 1-Acyl-sn-glycero-3-phosphoethanolamine (n-C14:0) + H2O => Sn-Glycero-3-phosphoethanolamine + H+ + Tetradecanoate (n-C14:0) | periplasm | - | WP_066707448.1 | -
Phospholipase A2 (phosphatidylethanolamine, n-C14:1) (periplasm) | H2O + Phosphatidylethanolamine (ditetradec-7-enoyl, n-C14:1) => 1-Acyl-sn-glycero-3-phosphoethanolamine (n-C14:1) + H+ + Tetradecenoate (n-C14:1) | periplasm | - | WP_084382821.1 | -
Lysophospholipase L1 (2-acylglycerophosphoethanolamine, n-C14:1) (periplasm) | 1-Acyl-sn-glycero-3-phosphoethanolamine (n-C14:1) + H2O => Sn-Glycero-3-phosphoethanolamine + H+ + Tetradecenoate (n-C14:1) | periplasm | - | WP_066707448.1 | -
Phospholipase A2 (phosphatidylethanolamine, n-C16:0) (periplasm) | H2O + Phosphatidylethanolamine (dihexadecanoyl, n-C16:0) => 1-Acyl-sn-glycero-3-phosphoethanolamine (n-C16:0) + H+ + Hexadecanoate (n-C16:0) | periplasm | - | WP_084382821.1 | -
Lysophospholipase L1 (2-acylglycerophosphoethanolamine, n-C16:0) (periplasm) | 1-Acyl-sn-glycero-3-phosphoethanolamine (n-C16:0) + H2O => Sn-Glycero-3-phosphoethanolamine + H+ + Hexadecanoate (n-C16:0) | periplasm | - | WP_066707448.1 | -
Phospholipase A2 (phosphatidylethanolamine, n-C16:1) (periplasm) | H2O + Phosphatidylethanolamine (dihexadec-9enoyl, n-C16:1) => 1-Acyl-sn-glycero-3-phosphoethanolamine (n-C16:1) + H+ + Hexadecenoate (n-C16:1) | periplasm | - | WP_084382821.1 | -
Lysophospholipase L1 (2-acylglycerophosphoethanolamine, n-C16:1) (periplasm) | 1-Acyl-sn-glycero-3-phosphoethanolamine (n-C16:1) + H2O => Sn-Glycero-3-phosphoethanolamine + H+ + Hexadecenoate (n-C16:1) | periplasm | - | WP_066707448.1 | -
Phospholipase A2 (phosphatidylethanolamine, n-C18:0) (periplasm) | H2O + Phosphatidylethanolamine (dioctadecanoyl, n-C18:0) => 1-Acyl-sn-glycero-3-phosphoethanolamine (n-C18:0) + H+ + Octadecanoate (n-C18:0) | periplasm | - | WP_084382821.1 | -
Lysophospholipase L1 (2-acylglycerophosphoethanolamine, n-C18:0) (periplasm) | 1-Acyl-sn-glycero-3-phosphoethanolamine (n-C18:0) + H2O => Sn-Glycero-3-phosphoethanolamine + H+ + Octadecanoate (n-C18:0) | periplasm | - | WP_066707448.1 | -
Phospholipase A2 (phosphatidylethanolamine, n-C18:1) (periplasm) | H2O + Phosphatidylethanolamine (dioctadec-11-enoyl, n-C18:1) => 1-Acyl-sn-glycero-3-phosphoethanolamine (n-C18:1) + H+ + Octadecenoate (n-C18:1) | periplasm | - | WP_084382821.1 | -
Lysophospholipase L1 (2-acylglycerophosphoethanolamine, n-C18:1) (periplasm) | 1-Acyl-sn-glycero-3-phosphoethanolamine (n-C18:1) + H2O => Sn-Glycero-3-phosphoethanolamine + H+ + Octadecenoate (n-C18:1) | periplasm | - | WP_066707448.1 | -